Polypeptide chain elongation in Botrytis galanthina

Class: Protein biosynthesis. Proteins placed by automatic annotation (unreviewed entries).

Member. Genes: BGAL_0028g00050 (A0A4S8R9K4)
  ATP + H2O = ADP + phosphate + H(+) [RHEA:13065]
Other members. Genes: MEF1 (BGAL_0329g00060, A0A4S8QR03)
